Organism: Fusarium sporotrichioides. Proteins placed by automatic annotation (unreviewed entries).

Other members. Genes: FSPOR_9305 (A0A395RRK4)

Pathway: ergosterol biosynthesis (steroid metabolism) in Fusarium sporotrichioides.
